Organism: Malus domestica

Inferred computationally, by protein orthology, from the curated rice pathway; names of forms and residue numbers follow that pathway's proteins.

Steps in order:

(1) Conversion of L-Val to KIV
Reaction: 2OG + L-Val → KIV + L-Glu
Takes place in: mitochondrial matrix
Catalysed by: Homologues of Branched-chain amino acid aminotransferase, branched-chain-amino-acid:2-oxoglutarate transaminase activity (EC 2.6.1.42)
Where:
  2OG = 2-oxoglutarate(2-)
  L-Val = L-valine zwitterion
  KIV = 3-methyl-2-oxobutanoate
  L-Glu = L-glutamate(1-)
  Homologues of Branched-chain amino acid aminotransferase = any of MD05G0089900, LOC103445182, LOC114824835, LOC103455852, LOC103428748
Leads to: step 2

(2) Conversion of KIV to ISB-CoA
Reaction: CoA-SH + KIV + NAD+ → CO2 + ISB-CoA + NADH
Takes place in: mitochondrial matrix
Catalysed by: 2-oxoisovalerate dehydrogenase, obsolete branched-chain alpha-keto acid dehydrogenase activity (EC 1.2.1.25)
Where:
  CoA-SH = coenzyme A(4-)
  ISB-CoA = isobutyryl-CoA(4-)
  2-oxoisovalerate dehydrogenase = complex of Homologues of 2-oxoisovalerate dehydrogenase alpha subunit, Homologues of Branched-chain alpha-keto acid decarboxylase E1 beta subunit
  Homologues of 2-oxoisovalerate dehydrogenase alpha subunit = any of LOC103415518, LOC103401787
  Homologues of Branched-chain alpha-keto acid decarboxylase E1 beta subunit = any of MD03G0001500, MD11G0002000
Leads to: step 3

(3) Conversion of ISB-CoA to MACR-CoA
Reaction: FAD + ISB-CoA → FADH2 + MACR-CoA
Takes place in: mitochondrial matrix
Catalysed by: LOC103401464, 3-methylbutanoyl-CoA dehydrogenase activity (EC 1.3.8.4)
Where:
  MACR-CoA = methacrylyl-CoA(4-)
Leads to: step 4

(4) Conversion of MACR-CoA to 3-hydroxy-isobutyryl-CoA
Reaction: H2O + MACR-CoA → 3-hydroxy-isobutyryl-CoA
Takes place in: mitochondrial matrix
Catalysed by: Homologues of enoyl-CoA hydratase, enoyl-CoA hydratase activity (EC 4.2.1.17)
Where:
  3-hydroxy-isobutyryl-CoA = 3-hydroxy-2-methylpropanoyl-CoA
  Homologues of enoyl-CoA hydratase = any of LOC103415727, MD06G0043100
Leads to: step 5

(5) Conversion of 3-hydroxy-isobutyryl-CoA to 3-hydroxy-isobutyrate
Reaction: H2O + 3-hydroxy-isobutyryl-CoA → 3-hydroxy-isobutyrate + CoA-SH
Takes place in: mitochondrial matrix
Catalysed by: LOC103421010, 3-hydroxyisobutyryl-CoA hydrolase activity (EC 3.1.2.4)
Where:
  3-hydroxy-isobutyrate = 3-hydroxyisobutyric acid
Leads to: step 6

(6) Conversion of 3-hydroxy-isobutyrate to methylmalonate-semialdehyde
Reaction: 3-hydroxy-isobutyrate + NAD+ → NADH + methylmalonate-semialdehyde
Takes place in: mitochondrial matrix
Catalysed by: LOC103435630 [mitochondrial inner membrane], 3-hydroxyisobutyrate dehydrogenase activity (EC 1.1.1.31)
Where:
  methylmalonate-semialdehyde = (S)-methylmalonate semialdehyde
Leads to: step 7

(7) Conversion of methylmalonate-semialdehyde to Propionyl-CoA
Reaction: methylmalonate-semialdehyde + CoA-SH + NAD+ → PROP-CoA + CO2 + NADH
Takes place in: mitochondrial matrix
Catalysed by: Homologues of Methylmalonate-semialdehyde dehydrogenase, methylmalonate-semialdehyde dehydrogenase (acylating, NAD+) activity (EC 1.2.1.27)
Where:
  PROP-CoA = propionyl-CoA(4-)
  Homologues of Methylmalonate-semialdehyde dehydrogenase = any of LOC103401538, MD09G0202000

Members (16): LOC103401464, LOC103401538, LOC103401787, LOC103415518, LOC103415727, LOC103421010, LOC103428748, LOC103435630, LOC103445182, LOC103455852, LOC114824835, MD03G0001500, MD05G0089900, MD06G0043100, MD09G0202000, MD11G0002000

Pathway: Valine degradation
Plant Reactome R-MDO-1119479; GO: L-valine catabolic process (GO:0006574)

Part of: Amino acid catabolism